Chorismate biosynthesis in Alkalidesulfovibrio alkalitolerans DSM 16529

Class: Metabolic intermediate biosynthesis. Proteins placed by automatic annotation (unreviewed entries).

Sub-pathway: chorismate from D-erythrose 4-phosphate and phosphoenolpyruvate
Step 2 of 7: 3-dehydroquinate synthase (EC 4.2.3.4). Genes: aroB (dsat_0432, S7T8R8)
  7-phospho-2-dehydro-3-deoxy-D-arabino-heptonate = 3-dehydroquinate + phosphate [RHEA:21968]
Step 3 of 7: 3-dehydroquinate dehydratase (EC 4.2.1.10). Genes: aroQ (dsat_1533, S7UDV5)
  3-dehydroquinate = 3-dehydroshikimate + H2O [RHEA:21096]
Step 4 of 7: shikimate dehydrogenase (NADP(+)) (EC 1.1.1.25). Genes: aroE (dsat_2781, S7UKW8)
  shikimate + NADP(+) = 3-dehydroshikimate + NADPH + H(+) [RHEA:17737]
Step 5 of 7: shikimate kinase (EC 2.7.1.71). Genes: aroK (dsat_0050, S7TB75), aroK (dsat_2011, S7TGC8)
  shikimate + ATP = 3-phosphoshikimate + ADP + H(+) [RHEA:13121]
Step 6 of 7: 3-phosphoshikimate 1-carboxyvinyltransferase (EC 2.5.1.19). Genes: aroA (dsat_0416, S7T8X9)
  3-phosphoshikimate + phosphoenolpyruvate = 5-O-(1-carboxyvinyl)-3-phosphoshikimate + phosphate [RHEA:21256]
Step 7 of 7: chorismate synthase (EC 4.2.3.5). Genes: aroC (dsat_0386, S7T8V7)
  5-O-(1-carboxyvinyl)-3-phosphoshikimate = chorismate + phosphate [RHEA:21020]
